Tyrosine, Tryptophan, and Phenylalanine Metabolism in Williamsia herbipolensis ARP1
Subsystem of EMBL GEMs Williamsia herbipolensis ARP1, a genome-scale metabolic model of Williamsia herbipolensis ARP1. It holds 20 reactions and 22 genes.
The model file names no subsystems; reactions are grouped by the subsystem or pathway that their identifiers have in BiGG, VMH, KEGG or MetaCyc, so a group may be only a fragment of its pathway.

- D-Erythrose 4-phosphate + H2O + Phosphoenolpyruvate → 2-Dehydro-3-deoxy-D-arabino-heptonate 7-phosphate + Phosphate in the cytosol. 3-deoxy-D-arabino-heptulosonate 7-phosphate synthetase (EC 2.5.1.54), encoded by WP_045822049.1 or WP_045823094.1.
- 2-Dehydro-3-deoxy-D-arabino-heptonate 7-phosphate → 3-Dehydroquinate + Phosphate in the cytosol. 3-dehydroquinate synthase (EC 4.2.3.4), encoded by WP_045822666.1 or WP_045823026.1.
- 3-Dehydroquinate → 3-Dehydroshikimate + H2O in the cytosol. 3-dehydroquinate dehydratase, irreversible (EC 4.2.1.10), encoded by WP_045821181.1 or WP_045821565.1.
- 3-Dehydroshikimate + H+ + NADPH ⇌ NADP+ + Shikimate in the cytosol. Shikimate dehydrogenase (EC 1.1.1.282), encoded by WP_045822663.1 or WP_045822918.1.
- ATP + Shikimate → ADP + H+ + Shikimate 5-phosphate in the cytosol. Shikimate kinase (EC 2.7.1.71), encoded by WP_045822665.1.
- Phosphoenolpyruvate + Shikimate 5-phosphate ⇌ 5-O-(1-Carboxyvinyl)-3-phosphoshikimate + Phosphate in the cytosol. 3-phosphoshikimate 1-carboxyvinyltransferase (EC 2.5.1.19), encoded by WP_045823624.1.
- 5-O-(1-Carboxyvinyl)-3-phosphoshikimate → Chorismate + Phosphate in the cytosol. Chorismate synthase (EC 4.2.3.5), encoded by WP_045822664.1.
- Chorismate + L-Glutamine → Anthranilate + L-Glutamate + H+ + Pyruvate in the cytosol. Anthranilate synthase (EC 4.1.3.27), encoded by WP_082080187.1.
- Anthranilate + 5-Phospho-alpha-D-ribose 1-diphosphate → Diphosphate + N-(5-Phospho-D-ribosyl)anthranilate in the cytosol. Anthranilate phosphoribosyltransferase (EC 2.4.2.18), encoded by WP_045823104.1.
- N-(5-Phospho-D-ribosyl)anthranilate → 1-(2-Carboxyphenylamino)-1-deoxy-D-ribulose 5-phosphate in the cytosol. Phosphoribosylanthranilate isomerase (irreversible) (EC 5.3.1.24), encoded by WP_045823041.1.
- 1-(2-Carboxyphenylamino)-1-deoxy-D-ribulose 5-phosphate + H+ → C'-(3-Indolyl)-glycerol 3-phosphate + CO2 + H2O in the cytosol. Indole-3-glycerol-phosphate synthase (EC 4.1.1.48), encoded by WP_045823035.1.
- C'-(3-Indolyl)-glycerol 3-phosphate + L-Serine → Glyceraldehyde 3-phosphate + H2O + L-Tryptophan in the cytosol. Tryptophan synthase (indoleglycerol phosphate) (EC 4.2.1.20), encoded by WP_045823033.1 and WP_045823034.1.
- C'-(3-Indolyl)-glycerol 3-phosphate → Glyceraldehyde 3-phosphate + Indole in the cytosol. Tryptophan synthase (indoleglycerol phosphate) (EC 4.2.1.20), encoded by WP_045823033.1 and WP_045823034.1.
- Indole + L-Serine → H2O + L-Tryptophan in the cytosol. Tryptophan synthase (indole) (EC 4.2.1.20), encoded by WP_045823033.1 and WP_045823034.1.
- 2-Oxoglutarate + L-Phenylalanine ⇌ L-Glutamate + Phenylpyruvate in the cytosol. Phenylalanine transaminase (EC 2.6.1.9), encoded by WP_045824448.1 or WP_082080009.1.
- 2-Oxoglutarate + L-Tyrosine ⇌ 3-(4-Hydroxyphenyl)pyruvate + L-Glutamate in the cytosol. Tyrosine transaminase (EC 2.6.1.1, 2.6.1.5, 2.6.1.57), encoded by WP_082080009.1.
- CoA + Phenylpyruvate + Ferredoxin (oxidized form 4:2) ⇌ CO2 + H+ + Phenylacetyl-CoA + Ferredoxin (reduced form 4:2) in the cytosol. Indolepyruvate ferredoxin oxidoreductase (phenylpyvurate), no gene assigned.
- Chorismate → Prephenate in the cytosol. Chorismate mutase (EC 5.4.99.5), encoded by WP_082080112.1.
- NAD+ + Prephenate → 3-(4-Hydroxyphenyl)pyruvate + CO2 + NADH in the cytosol. Prephenate dehydrogenase (EC 1.3.1.12), encoded by WP_045824788.1.
- H+ + Prephenate → CO2 + H2O + Phenylpyruvate in the cytosol. Prephenate dehydratase (EC 4.2.1.91), encoded by WP_045821007.1.